Hexose metabolism in Nocardioides marmorisolisilvae

Class: Carbohydrate metabolism. Proteins placed by automatic annotation (unreviewed entries).

Member: aldose 1-epimerase (EC 5.1.3.3). Genes: EFL95_16660 (A0A3N0DPQ7)
  alpha-D-glucose = beta-D-glucose [RHEA:10264]
